A KEGG organism pathway
Organism: Candidatus Uabimicrobium amorphum (Prokaryotes > Bacteria > Planctomycetota > Uabimicrobium)
Projected from a reference pathway through KEGG orthologs, so not all of it need apply to this organism.

## Genes
* UABAM_00076: 30S ribosomal protein S1 [K02945]
* UABAM_03907: 30S ribosomal protein S2 [K02967]
* UABAM_03959: 30S ribosomal protein S3 [K02982]
* UABAM_03977: 30S ribosomal protein S4 [K02986]
* UABAM_03970: 30S ribosomal protein S5 [K02988]
* UABAM_00171: 30S ribosomal protein S6 [K02990]
* UABAM_03951: 30S ribosomal protein S7 [K02992]
* UABAM_03967: 30S ribosomal protein S8 [K02994]
* UABAM_04100: 30S ribosomal protein S9 [K02996]
* UABAM_03953: 30S ribosomal protein S10 [K02946]
* UABAM_03976: 30S ribosomal protein S11 [K02948]
* UABAM_03950: 30S ribosomal protein S12 [K02950]
* UABAM_03975: 30S ribosomal protein S13 [K02952]
* UABAM_03966: 30S ribosomal protein S14 type Z [K02954]
* UABAM_03207: 30S ribosomal protein S15 [K02956]
* UABAM_06163: 30S ribosomal protein S16 [K02959]
* UABAM_03962: 30S ribosomal protein S17 [K02961]
* UABAM_03957: 30S ribosomal protein S19 [K02965]
* UABAM_00309: 30S ribosomal protein S20 [K02968]
* UABAM_00334: 30S ribosomal protein S21 [K02970]
* UABAM_03945: 50S ribosomal protein L1 [K02863]
* UABAM_03956: 50S ribosomal protein L2 [K02886]
* UABAM_05202: 50S ribosomal protein L3 [K02906]
* UABAM_03954: 50S ribosomal protein L4 [K02926]
* UABAM_03965: 50S ribosomal protein L5 [K02931]
* UABAM_03968: 50S ribosomal protein L6 [K02933]
* UABAM_03947: 50S ribosomal protein L7/L12 [K02935]
* UABAM_00169: 50S ribosomal protein L9 [K02939]
* UABAM_03946: 50S ribosomal protein L10 [K02864]
* UABAM_03944: 50S ribosomal protein L11 [K02867]
* UABAM_04099: 50S ribosomal protein L13 [K02871]
* UABAM_03963: 50S ribosomal protein L14 [K02874]
* UABAM_03971: 50S ribosomal protein L15 [K02876]
* UABAM_03960: 50S ribosomal protein L16 [K02878]
* UABAM_03979: 50S ribosomal protein L17 [K02879]
* UABAM_03969: 50S ribosomal protein L18 [K02881]
* UABAM_01894: 50S ribosomal protein L19 [K02884]
* UABAM_01846: 50S ribosomal protein L20 [K02887]
* UABAM_06058: 50S ribosomal protein L21 [K02888]
* UABAM_03958: 50S ribosomal protein L22 [K02890]
* UABAM_03955: 50S ribosomal protein L23 [K02892]
* UABAM_03964: 50S ribosomal protein L24 [K02895]
* UABAM_00173: 50S ribosomal protein L25 [K02897]
* UABAM_06057: 50S ribosomal protein L27 [K02899]
* UABAM_06362: 50S ribosomal protein L28 [K02902]
* UABAM_03961: 50S ribosomal protein L29 [K02904]
* UABAM_00564: 50S ribosomal protein L31 type B [K02909]
* UABAM_03715: 50S ribosomal protein L33 [K02913]
* UABAM_01512: 50S ribosomal protein L34 [K02914]
* UABAM_03668: 16S ribosomal RNA [K01977]

This pathway is Ribosome - Candidatus Uabimicrobium amorphum.
KEGG pathway uam03010
Class: Genetic Information Processing > Translation
